Organism: Solanum tuberosum
Source: MapMan bin assignment (Mercator4 v7, UniTato)

Genes assigned to this bin (1):
- Soltu.DM.10G018510

MapMan bin: 18 > 2 > 8 > 2
Identifier: 18.2.8.2
Parent bin: Protein modification > acetylation > bifunctional lysine and N-terminal acetyltransferase activities
